Tyrosine metabolism in Acinetobacter guillouiae MSP4 18
Subsystem of AGORA2 Acinetobacter guillouiae MSP4 18, a genome-scale metabolic model of Acinetobacter guillouiae MSP4 18, version 2.01. It holds 5 reactions and 11 genes.

reaction | equation | compartment | EC | gene rule | PMID
prephenate dehydrogenase | NAD+ + Prephenate -> 3-(4-hydroxyphenyl)pyruvate + CO2 + NADH | cytosol | 1.3.1.12 | L291_RS09445 | -
4-Hydroxyphenylpyruvate:Oxygen Oxidoreductase | 3-(4-hydroxyphenyl)pyruvate + O2 -> CO2 + homogentisate | cytosol | 1.13.11.27 | L291_RS13400 | -
Tyrosine Transaminase | 2-Oxoglutarate + L-tyrosine <-> 3-(4-hydroxyphenyl)pyruvate + L-glutamate | cytosol | 2.6.1.1, 2.6.1.5, 2.6.1.57, 2.6.1.9 | (L291_RS16585 or L291_RS13020 or L291_RS00880 or L291_RS13010 or L291_RS02590 or L291_RS17605) or L291_RS14550 or (L291_RS12500 and unknown gene) | -
PrephenateNADP+ oxidoreductase(decarboxylating) | NADP+ + Prephenate -> 3-(4-hydroxyphenyl)pyruvate + CO2 + NADPH | cytosol | 1.3.1.13 | L291_RS09445 | -
Tyramine:Oxygen Oxidoreductase (Deaminating) (Flavin-Containing) (Cytosol) | H2O + O2 + Tyramine -> (4-hydroxyphenyl)acetaldehyde + Hydrogen peroxide + Ammonium | cytosol | 1.4.3.21, 1.4.3.4, 1.4.9.2, 1.4.99.4 | L291_RS00025 | -